Organism: Streptomyces fodineus. Proteins placed by automatic annotation (unreviewed entries).

Member: 6-carboxytetrahydropterin synthase (EC 4.1.2.50). Genes: BFF78_07020 (A0A1D7Y5P0), BFF78_35760 (A0A1D7YJL8)
  7,8-dihydroneopterin 3'-triphosphate + H2O = 6-carboxy-5,6,7,8-tetrahydropterin + triphosphate + acetaldehyde + 2 H(+) [RHEA:27966]
Member: 7-carboxy-7-deazaguanine synthase (EC 4.3.99.3). Genes: queE (BFF78_35755, A0A1D7YJJ0)
  6-carboxy-5,6,7,8-tetrahydropterin + H(+) = 7-carboxy-7-carbaguanine + NH4(+) [RHEA:27974]

Pathway: 7-cyano-7-deazaguanine biosynthesis (purine metabolism) in Streptomyces fodineus.
